Clusters of the STRING functional association network
Organism: Acinetobacter haemolyticus

Cytochrome complex: cydA, cydB, cydX, APR70879.1, APR70880.1
Mostly uncharacterized, incl. HNH nucleases, and CAP superfamily: APR69596.1, APR69597.1, APR69599.1, APR69600.1, APR69601.1, APR69602.1, APR69944.1, APR71913.1, APR69945.1, APR69946.1, APR69947.1
Mixed, incl. HNH nucleases, and DNA synthesis involved in DNA repair: APR69596.1, APR69597.1, APR69599.1, APR69600.1, APR69601.1, APR69602.1
Mixed, incl. CAP superfamily, and DNA strand exchange activity: APR69944.1, APR71913.1, APR69945.1, APR69946.1, APR69947.1
Transposition, and Primosome complex: AHTJS_00060, APR69650.1, cat, APR69652.1, APR69656.1, APR69716.1, APR69717.1, APR69718.1, APR69719.1, APR69720.1, AHTJS_04990, APR69811.1, AHTJS_05190, APR69844.1, APR69845.1, APR69846.1, APR69847.1, APR69848.1, APR69849.1, AHTJS_06825, APR70118.1, AHTJS_07260, APR70197.1, APR70270.1, APR70271.1, AHTJS_08595, APR70435.1, AHTJS_09380, APR70570.1, AHTJS_09975, APR70673.1, AHTJS_10640, APR70781.1, AHTJS_11115, APR70862.1, AHTJS_11485, APR70927.1, APR70950.1, APR70951.1, APR70952.1, APR70953.1, AHTJS_12065, APR71207.1, AHTJS_13150, APR71209.1, APR71210.1, APR71280.1, APR71281.1, APR71282.1, APR71283.1, APR71284.1, AHTJS_13590, APR71527.1, APR71528.1, APR71575.1, APR71576.1, APR71577.1, AHTJS_15590, APR71624.1
Transposition, and Primosome complex: AHTJS_00060, APR69650.1, cat, APR69652.1, APR69656.1, APR69716.1, APR69717.1, APR69718.1, APR69719.1, APR69720.1, AHTJS_05190, APR69844.1, APR69845.1, APR69846.1, APR69847.1, APR69848.1, APR69849.1, AHTJS_06825, APR70118.1, APR70270.1, APR70271.1, AHTJS_08595, APR70435.1, AHTJS_09380, APR70570.1, AHTJS_10640, APR70781.1, AHTJS_11115, APR70862.1, AHTJS_11485, APR70927.1, APR70950.1, APR70951.1, APR70952.1, APR70953.1, AHTJS_12065, APR71207.1, AHTJS_13150, APR71209.1, APR71210.1, APR71280.1, APR71281.1, APR71282.1, APR71283.1, APR71284.1, AHTJS_13590, APR71527.1, APR71528.1, APR71575.1, APR71576.1, APR71577.1, AHTJS_15590, APR71624.1
Transposition, and Benzene-containing compound metabolic process: AHTJS_00060, APR69716.1, APR69717.1, APR69718.1, APR69719.1, APR69720.1, APR69845.1, APR69846.1, APR69847.1, APR69848.1, APR69849.1, APR70270.1, APR70271.1, APR70950.1, APR70951.1, APR70952.1, APR70953.1, AHTJS_12065, APR71207.1, AHTJS_13150, APR71209.1, APR71210.1, APR71280.1, APR71281.1, APR71282.1, APR71283.1, APR71284.1, AHTJS_13590, APR71527.1, APR71528.1, APR71575.1, APR71576.1, APR71577.1
Iron-sulfur cluster assembly, and Adrenodoxin, iron-sulphur binding site: iscX, fdx, hscA, hscB, iscA, iscU, iscS, iscR, APR70097.1, APR70098.1, hupB, APR70100.1, nfuA, fdx-2
Transposition, and FAD binding domain: AHTJS_00060, APR69716.1, APR69717.1, APR69718.1, APR69719.1, APR69720.1, APR69845.1, APR69846.1, APR69847.1, APR69848.1, APR69849.1, APR70270.1, APR70271.1, APR70950.1, APR70951.1, APR70952.1, APR70953.1, AHTJS_12065, APR71207.1, APR71210.1, APR71282.1, AHTJS_13590, APR71527.1, APR71528.1, APR71575.1, APR71576.1, APR71577.1
Mixed, incl. HTH-like domain, and Helix-turn-helix domain: AHTJS_00060, APR69845.1, APR69846.1, APR69847.1, APR69848.1, APR69849.1, APR70270.1, APR70271.1, APR70950.1, APR70951.1, APR70952.1, APR70953.1, AHTJS_12065, APR71207.1, APR71210.1, APR71282.1, AHTJS_13590, APR71527.1, APR71528.1, APR71575.1, APR71576.1, APR71577.1
Mixed, incl. Helix-turn-helix domain, and DDE transposase sub-family: AHTJS_00060, APR70270.1, APR70271.1, AHTJS_12065, APR71207.1, APR71210.1, APR71282.1, AHTJS_13590, APR71527.1, APR71528.1, APR71575.1, APR71576.1, APR71577.1
Helix-turn-helix domain, and HTH-like domain: APR70270.1, APR70271.1, AHTJS_12065, APR71207.1, APR71527.1, APR71528.1
Iron-sulfur cluster assembly, and Adrenodoxin, iron-sulphur binding site: fdx, hscA, hscB, iscA, iscU, iscS, iscR, nfuA
Mixed, incl. Regulation of translational initiation, and UspA: APR69845.1, APR69846.1, APR69847.1, APR69848.1, APR69849.1
Mixed, incl. DDE transposase retroviral integrase sub-family, and Trp repressor/replication initiator: APR69716.1, APR69717.1, APR69718.1, APR69719.1, APR69720.1
DNA strand exchange activity, and Primosome complex: APR69650.1, cat, APR69652.1, APR69656.1, AHTJS_05190, APR69844.1, AHTJS_06825, APR70118.1, AHTJS_08595, APR70435.1, AHTJS_09380, APR70570.1, AHTJS_10640, APR70781.1, AHTJS_11115, APR70862.1, AHTJS_15590, APR71624.1
Mixed, incl. DNA strand exchange activity, and O-acetyltransferase activity: APR69650.1, cat, APR69652.1, APR69656.1, AHTJS_05190, APR69844.1, AHTJS_08595, APR70435.1, AHTJS_09380, APR70570.1, AHTJS_10640, APR70781.1
Mixed, incl. O-acetyltransferase activity, and UspA: APR69650.1, cat, APR69652.1, APR69656.1, AHTJS_05190, APR69844.1
Pyridine nucleotide-disulphide oxidoreductase, class-II, active site, and Thioredoxin: APR70607.1, ahpF, dps, trxB, trxA, APR71255.1
Mixed, incl. glutaminyl-tRNA synthase (glutamine-hydrolyzing) activity, and Regulation of cell cycle: gatB, gatA, gatC, mreD, APR69560.1, cafA, APR70183.1, APR70184.1, glnS, rep, APR70998.1, APR70999.1, APR71000.1, minC, minE, APR71032.1, lolB, parC
Mixed, incl. glutaminyl-tRNA synthase (glutamine-hydrolyzing) activity, and Maf-like protein: gatB, gatA, gatC, mreD, APR69560.1, cafA, glnS
Mixed, incl. Regulation of cell cycle, and Outer membrane protein, OmpA-like, conserved site: rep, APR70998.1, APR70999.1, APR71000.1, minC
Mixed, incl. rRNA processing, and Chromosome partition: APR71864.1, APR69145.1, der, rlmL, cmk, APR70632.1, rsmE_2, rluE, APR71976.1, fbp_2, APR70938.1, APR71053.1, scpA, scpB, APR71056.1, rne, APR71505.1, rlmB, APR71508.1, APR72008.1, ruvX
Mixed, incl. Pseudouridine synthase, RsuA/RluB/E/F, and Chromosome partition: der, cmk, APR70632.1, rsmE_2, rluE, APR71053.1, scpA, scpB, APR71056.1, rne, APR71505.1, rlmB, APR71508.1, APR72008.1, ruvX
Pseudouridine synthase, RsuA/RluB/E/F, and Chromosome partition: der, cmk, APR70632.1, rluE, APR71053.1, scpA, scpB, APR71056.1
Mixed, incl. RNA capping, and rRNA 2-O-methylation: APR71505.1, rlmB, APR71508.1, APR72008.1, ruvX
Mixed, incl. rRNA (guanine-N7)-methylation, and Domain of unknown function DUF4372: APR71864.1, APR69145.1, rlmL, APR71976.1, fbp_2, APR70938.1
Mixed, incl. Iron-dependent Transcriptional regulator, and Glutamine amidotransferase domain containing protein ChyE-like: engB, APR69287.1, APR69288.1, APR69289.1, guaA_2, APR69556.1
Mixed, incl. Hemerythrin-like, and PUA domain superfamily: truB, APR69223.1, APR69224.1, APR69555.1, trmB
Mixed, incl. Lipopolysaccharide biosynthesis, and Membrane assembly: APR71857.1, lpxC, APR69079.1, APR69506.1, APR69507.1, APR69586.1, lolA, APR69731.1, lolE, lolD_1, htrB_3, APR69735.1, APR69736.1, pal, tolB, APR69752.1, tolR, tolQ, ybgC, APR69836.1, APR69837.1, lptC, lptA, lptB, lpxL, APR70101.1, bamA, lpxD, lpxA, lpxB, kdsA, kdsB, lpxK, AHTJS_08725, tolQ_2, parB, soj_2, rmlA, APR70461.1, lptD, surA, lpxH, APR70700.1, fur, bamE, APR71004.1, bamD, APR71371.1, exbD_1, exbB, APR71382.1, lpxL-2, APR71579.1, lptF
Mixed, incl. Membrane assembly, and Protein transport: APR71857.1, APR69506.1, APR69507.1, APR69586.1, lolA, APR69731.1, lolE, lolD_1, pal, tolB, APR69752.1, tolR, tolQ, ybgC, APR70101.1, bamA, AHTJS_08725, tolQ_2, parB, soj_2, rmlA, APR70461.1, lptD, surA, APR70700.1, fur, bamE, APR71004.1, bamD, APR71371.1, exbD_1, exbB, APR71382.1
Establishment of protein localization, and OmpA family: APR71857.1, APR69506.1, APR69507.1, APR69586.1, lolA, APR69731.1, lolE, lolD_1, pal, tolB, APR69752.1, tolR, tolQ, ybgC, APR70101.1, bamA, AHTJS_08725, tolQ_2, APR70700.1, fur, bamE, bamD, APR71371.1, exbD_1, exbB, APR71382.1
Mixed, incl. MotA/TolQ/ExbB proton channel, and Biopolymer transport protein ExbD/TolR: pal, tolB, APR69752.1, tolR, tolQ, ybgC, APR70101.1, AHTJS_08725, tolQ_2, APR71371.1, exbD_1, exbB, APR71382.1
Mixed, incl. Protein import, and Acyl-CoA thioester hydrolase YbgC/YbaW family: pal, tolB, APR69752.1, tolR, tolQ, ybgC
TonB, C-terminal, and MotA/TolQ/ExbB proton channel: AHTJS_08725, tolQ_2, APR71371.1, exbD_1, exbB, APR71382.1
Protein insertion into membrane: APR71857.1, bamA, fur, bamE, bamD
Mixed, incl. Gram-negative-bacterium-type cell outer membrane assembly, and Nucleotidyl transferase domain: parB, soj_2, rmlA, APR70461.1, lptD, surA, APR71004.1
Lipopolysaccharide biosynthesis, and Lipopolysaccharide transport: lpxC, APR69079.1, APR69836.1, APR69837.1, lptC, lptA, lptB, lpxL, lpxD, lpxA, lpxB, kdsA, kdsB, lpxK, lpxH, lpxL-2, APR71579.1, lptF
Lipopolysaccharide biosynthesis: lpxC, APR69079.1, APR69836.1, APR69837.1, lpxD, lpxA, lpxB, kdsA, kdsB, lpxK, lpxH
Lipid A biosynthesis, and Lipopolysaccharide biosynthesis: lpxC, APR69079.1, lpxA, kdsB, lpxK
